Fatty acid biosynthesis in Pseudidiomarina taiwanensis

Class: Lipid metabolism. Proteins placed by automatic annotation (unreviewed entries).

Member: enoyl-[acyl-carrier-protein] reductase (NADH) (EC 1.3.1.9); trans-2-enoyl-CoA reductase (NAD(+)) (EC 1.3.1.44). Genes: fabV (CWI83_04545, A0A432ZJW6)
  a 2,3-saturated acyl-[ACP] + NAD(+) = a (2E)-enoyl-[ACP] + NADH + H(+) [RHEA:10240]
  a 2,3-saturated acyl-CoA + NAD(+) = a (2E)-enoyl-CoA + NADH + H(+) [RHEA:18177]
Member: beta-ketoacyl-[acyl-carrier-protein] synthase III (EC 2.3.1.180). Genes: fabH (CWI83_02590, A0A432ZNG1), fabH (CWI83_03660, A0A432ZNZ2)
  malonyl-[ACP] + acetyl-CoA + H(+) = 3-oxobutanoyl-[ACP] + CO2 + CoA [RHEA:12080]
Member: 3-hydroxyacyl-[acyl-carrier-protein] dehydratase (EC 4.2.1.59); trans-2-decenoyl-[acyl-carrier-protein] isomerase (EC 5.3.3.14). Genes: fabA (CWI83_02325, A0A432ZN97)
  a (3R)-hydroxyacyl-[ACP] = a (2E)-enoyl-[ACP] + H2O [RHEA:13097]
  (3R)-hydroxydecanoyl-[ACP] = (2E)-decenoyl-[ACP] + H2O [RHEA:41860]
  (2E)-decenoyl-[ACP] = (3Z)-decenoyl-[ACP] [RHEA:23568]
Member: 3-oxoacyl-[acyl-carrier-protein] reductase (EC 1.1.1.100). Genes: fabG (CWI83_02580, A0A432ZNH4)
  a (3R)-hydroxyacyl-[ACP] + NADP(+) = a 3-oxoacyl-[ACP] + NADPH + H(+) [RHEA:17397]
Member: beta-ketoacyl-[acyl-carrier-protein] synthase I (EC 2.3.1.41). Genes: CWI83_04380 (A0A432ZJS0)
  a fatty acyl-[ACP] + malonyl-[ACP] + H(+) = a 3-oxoacyl-[ACP] + holo-[ACP] + CO2 [RHEA:22836]
  (3Z)-decenoyl-[ACP] + malonyl-[ACP] + H(+) = 3-oxo-(5Z)-dodecenoyl-[ACP] + holo-[ACP] + CO2 [RHEA:54940]
Other members. Genes: CWI83_07975 (A0A432ZFU9), acpP (CWI83_02575, A0A432ZNF1)
